Organism: Homo sapiens
Modification: phosphorylation
Evidence: text mining, prediction, high-throughput screens or automatic expansion of pathway diagrams; not curated as such by hand; the effect may be indirect

Proteins and sites reported downstream:
1. GSK3B: Ser9 [REACH; PMID 32372869]

Upstream protein: HPD
Protein name: 4-hydroxyphenylpyruvate dioxygenase